A KEGG organism pathway
Organism: Streptomyces moderatus (Prokaryotes > Bacteria > Actinomycetota > Streptomyces)
The steps and any description are KEGG's general ones. This genome's genes are matched to them by orthology.
Only part of this genome's gene assignments is listed here.

[Reactions]
- Chloroacetaldehyde => Chloroacetic acid. Chloroacetaldehyde + NAD+ + H2O <=> Chloroacetic acid + NADH + H+ (R05286, EC 1.2.1.3). Catalysed by aldehyde dehydrogenase (NAD+): POD33_26880.
- trans-3-Chloro-2-propene-1-ol => trans-3-Chloroallyl aldehyde. trans-3-Chloro-2-propene-1-ol + NAD+ <=> trans-3-Chloroallyl aldehyde + NADH + H+ (R05233, EC 1.1.1.1). Catalysed by S-(hydroxymethyl)glutathione dehydrogenase / alcohol dehydrogenase: POD33_26885; acetaldehyde dehydrogenase / alcohol dehydrogenase: adhE (POD33_35965).
- trans-3-Chloroallyl aldehyde => trans-3-Chloroacrylic acid. trans-3-Chloroallyl aldehyde + H2O <=> trans-3-Chloroacrylic acid + 2 H+ (R05237, EC 1.2.1.3). Catalysed by aldehyde dehydrogenase (NAD+): POD33_26880.
- cis-3-Chloro-2-propene-1-ol => cis-3-Chloroallyl aldehyde. cis-3-Chloro-2-propene-1-ol + NAD+ <=> cis-3-Chloroallyl aldehyde + NADH + H+ (R05234, EC 1.1.1.1). Catalysed by S-(hydroxymethyl)glutathione dehydrogenase / alcohol dehydrogenase: POD33_26885; acetaldehyde dehydrogenase / alcohol dehydrogenase: adhE.
- cis-3-Chloroallyl aldehyde => cis-3-Chloroacrylic acid. cis-3-Chloroallyl aldehyde + H2O <=> cis-3-Chloroacrylic acid + 2 H+ (R05238, EC 1.2.1.3). Catalysed by aldehyde dehydrogenase (NAD+): POD33_26880.

This pathway is Chloroalkane and chloroalkene degradation - Streptomyces moderatus.
KEGG pathway smod00625
Class: Metabolism > Xenobiotics biodegradation and metabolism
